Organism: Brassica napus
Source: MapMan bin assignment (PLAZA 5.0)

Steroid 22-alpha-hydroxylase (4):
A01p24000, A09p43690, C01p29630, C08p25740

Steroid 3-dehydrogenase (5):
C02p02460, C03p02740, A10p30670, A03p02400, C09p71150

Steroid 5-alpha-reductase (2):
A04p29160, C04p66370

3-epi-6-deoxocathasterone 23-monooxygenase (8):
A01p39840, C01p50840, A01p02450, C05p54100, C07p61670, A05p35690, C01p02650, A03p64210

6-deoxocastasterone 6-oxidase (8):
A09p04150, C09p04370, A06p39780, C02p55950, C04p49710, A02p36910, A04p15450, C07p38440

MapMan bin: Phytohormone action > brassinosteroid > biosynthesis
Identifier: 11.3.1
Parent bin: Phytohormone action > brassinosteroid
Child terms with annotated genes: Phytohormone action > brassinosteroid > biosynthesis > steroid 22-alpha-hydroxylase (DWF4) (4); Phytohormone action > brassinosteroid > biosynthesis > steroid 3-dehydrogenase (CPD) (5); Phytohormone action > brassinosteroid > biosynthesis > steroid 5-alpha-reductase (DET2) (2); Phytohormone action > brassinosteroid > biosynthesis > 3-epi-6-deoxocathasterone 23-monooxygenase (8); Phytohormone action > brassinosteroid > biosynthesis > 6-deoxocastasterone 6-oxidase (BR6OX) (8)
